Purine biosynthesis in Methylocapsa D3K7

Genome GCF_029855125.1 (Alphaproteobacteria); 16 of 20 orthologous groups present.

- PurF, Glutamine phosphoribosylpyrophosphate amidotransferase (COG0034; EC 2.4.2.14): QEV83_RS06700 (WP_280130438.1, 508 aa)
- PurD, Phosphoribosylamine-glycine ligase (COG0151; EC 6.3.4.13): QEV83_RS18505 (WP_280129111.1, 425 aa)
- PurN, Folate-dependent phosphoribosylglycinamide formyltransferase (COG0299; EC 2.1.2.2): QEV83_RS17515 (WP_280131125.1, 201 aa)
- PurL1, Phosphoribosylformylglycinamidine (FGAM) synthase, synthetase domain (COG0046; EC 6.3.5.3): QEV83_RS13720 (WP_280128278.1, 737 aa)
- PurL2, Phosphoribosylformylglycinamidine (FGAM) synthase, glutamine amidotransferase domain (COG0047; EC 6.3.5.3): QEV83_RS13725 (WP_280131064.1, 232 aa)
- PurS, Phosphoribosylformylglycinamidine (FGAM) synthase, PurS subunit (COG1828; EC 6.3.5.3): QEV83_RS13730 (WP_280128279.1, 79 aa)
- PurM, Phosphoribosylaminoimidazole (AIR) synthetase (COG0150; EC 6.3.3.1): QEV83_RS17510 (WP_280128941.1, 353 aa)
- PurK, Phosphoribosylaminoimidazole carboxylase (NCAIR synthetase) (COG0026; EC 6.3.4.18): QEV83_RS05000 (WP_280130970.1, 352 aa)
- PurE, Phosphoribosylcarboxyaminoimidazole (NCAIR) mutase (COG0041; EC 5.4.99.18): QEV83_RS04995 (WP_280130145.1, 154 aa)
- PurC, Phosphoribosylaminoimidazole-succinocarboxamide (SAICAR) synthase (COG0152; EC 6.3.2.6): QEV83_RS13740 (WP_280128281.1, 264 aa)
- PurB, Adenylosuccinate lyase (COG0015; EC 4.3.2.2): QEV83_RS11370 (WP_280127853.1, 452 aa), QEV83_RS12860 (WP_280128123.1, 435 aa)
- PurH, Phosphoribosylaminoimidazolecarboxamide formyltransferase (AICAR transformylase) (COG0138; EC 2.1.2.3): QEV83_RS16315 (WP_280128727.1, 530 aa)
- PurA, Adenylosuccinate synthase (COG0104; EC 6.3.4.4): QEV83_RS06530 (WP_280130412.1, 431 aa)
- GuaB, IMP dehydrogenase/GMP reductase (COG0516; EC 1.1.1.205): QEV83_RS16740 (WP_280128806.1, 499 aa)
- GuaA1, GMP synthase, glutamine amidotransferase domain (COG0518; EC 6.3.5.2): QEV83_RS00145 (WP_280131156.1, 532 aa), QEV83_RS11640 (WP_280127895.1, 231 aa), QEV83_RS18915 (WP_280129189.1, 256 aa)
- GuaA2, GMP synthase, PP-ATPase domain/subunit (COG0519; EC 6.3.5.2): QEV83_RS00145 (WP_280131156.1, 532 aa)
Not found in this genome: PurT (COG0027), PurU (COG0788), PurP (COG1759), PurO (COG3363)
